A KEGG organism pathway
Organism: Guyparkeria sp. TX1
The steps and any description are KEGG's general ones. This genome's genes are matched to them by orthology.
Only part of this genome's gene assignments is listed here.

## Reactions
Acetate <=> Acetyl-CoA. ATP + Acetate + CoA <=> AMP + Diphosphate + Acetyl-CoA (R00235, EC 6.2.1.1). Catalysed by acetyl-CoA synthetase: acs (VWP12_04200).

Name of this pathway: Methane metabolism - Guyparkeria sp. TX1
KEGG pathway guy00680
Class: Metabolism > Energy metabolism

Methane is metabolized principally by methanotrophs and methanogens in the global carbon cycle. Methanotrophs consume methane as the only source of carbon, while methanogens produce methane as a metabolic byproduct. Methylotrophs, which are microorganisms that can obtain energy for growth by oxidizing one-carbon compounds, such as methanol and methane, are situated between methanotrophs and methanogens. Methanogens can obtain energy for growth by converting a limited number of substrates to methane under anaerobic conditions. Three types of methanogenic pathways are known: CO2 to methane, methanol to methane, and acetate to methane. Methanogens use 2-mercaptoethanesulfonate (CoM; coenzyme M) as the terminal methyl carrier in methanogenesis and have four enzymes for CoM biosynthesis. Coenzyme B-Coenzyme M heterodisulfide reductase (Hdr), requiring for the final reaction steps of methanogenic pathway, is divided into two types: cytoplasmic HdrABC in most methanogens and membrane-bound HdrED in Methanosarcina species. In methanotrophs and methyltrophs methane is oxidized to form formaldehyde, which is at the diverging point for further oxidation to CO2 for energy source and assimilation for biosynthesis. There are three pathways that convert formaldehyde to C2 or C3 compounds: serine pathway, ribulose monophosphate pathway, and xylulose monophosphate pathway. The first two pathways are found in prokaryotes and the third is found in yeast. As a special case of methylotrophs, various amines can be used as carbon sources in trimethylamine metabolism.
